One subsystem of EMBL GEMs Tetrasphaera jenkinsii Ben 74, a genome-scale metabolic model of Tetrasphaera jenkinsii Ben 74: 22 reactions and 28 genes.
The model file names no subsystems; reactions are grouped by the subsystem or pathway that their identifiers have in BiGG, VMH, KEGG or MetaCyc, so a group may be only a fragment of its pathway.

1. Alcohol dehydrogenase (ethanol, NADP), EC 1.1.1.1, 1.1.1.184, 1.1.1.2
   Ethanol + NADP+ <-> Acetaldehyde + H+ + NADPH  (cytosol)
   Genes: WP_048547688.1 or WP_084733948.1

2. Enolase, EC 4.2.1.11
   D-Glycerate 2-phosphate <-> H2O + Phosphoenolpyruvate  (cytosol)
   Genes: WP_048546214.1

3. Pyruvate kinase, EC 2.7.1.40
   ADP + H+ + Phosphoenolpyruvate -> ATP + Pyruvate  (cytosol)
   Genes: WP_048544951.1 or WP_048548074.1

4. Pyruvate dehydrogenase, EC 2.3.1.12
   CoA + NAD+ + Pyruvate -> Acetyl-CoA + CO2 + NADH  (cytosol)
   Genes: WP_048543931.1 and WP_048544732.1 and WP_084733974.1

5. Phosphoenolpyruvate synthase, EC 2.7.9.2
   ATP + H2O + Pyruvate -> AMP + 2 H+ + Phosphoenolpyruvate + Phosphate  (cytosol)
   Genes: WP_048546527.1

6. Glycine-cleavage complex, EC 1.8.1.4
   NAD+ + Dihydrolipolprotein -> H+ + NADH + Lipoylprotein  (cytosol)

7. Hexokinase (D-glucose:ATP), EC 2.7.1.2
   ATP + D-Glucose -> ADP + D-Glucose 6-phosphate + H+  (cytosol)
   Genes: WP_053079694.1

8. Glucose-6-phosphate isomerase, EC 5.3.1.9
   D-Glucose 6-phosphate <-> D-Fructose 6-phosphate  (cytosol)
   Genes: WP_048545115.1

9. Phosphofructokinase, EC 2.7.1.11
   ATP + D-Fructose 6-phosphate -> ADP + D-Fructose 1,6-bisphosphate + H+  (cytosol)
   Genes: WP_048546637.1

10. Fructose-bisphosphate aldolase, EC 4.1.2.13
   D-Fructose 1,6-bisphosphate <-> Dihydroxyacetone phosphate + Glyceraldehyde 3-phosphate  (cytosol)
   Genes: WP_048547366.1

11. Triose-phosphate isomerase, EC 5.3.1.1
   Dihydroxyacetone phosphate <-> Glyceraldehyde 3-phosphate  (cytosol)
   Genes: WP_048547188.1 or WP_048547190.1

12. Glyceraldehyde-3-phosphate dehydrogenase, EC 1.2.1.59
   Glyceraldehyde 3-phosphate + NAD+ + Phosphate <-> 3-Phospho-D-glyceroyl phosphate + H+ + NADH  (cytosol)
   Genes: WP_048547192.1

13. Phosphoglycerate kinase, EC 2.7.2.3
   3-Phospho-D-glycerate + ATP <-> 3-Phospho-D-glyceroyl phosphate + ADP  (cytosol)
   Genes: WP_048547190.1

14. Fructose-bisphosphatase, EC 3.1.3.11
   D-Fructose 1,6-bisphosphate + H2O -> D-Fructose 6-phosphate + Phosphate  (cytosol)
   Genes: WP_048548826.1

15. PEPCK re, EC 4.1.1.32
   GTP + Oxaloacetate -> CO2 + GDP + Phosphoenolpyruvate  (cytosol)
   Genes: WP_048546543.1

16. Phosphoglycerate mutase, EC 5.4.2.12
   D-Glycerate 2-phosphate <-> 3-Phospho-D-glycerate  (cytosol)
   Genes: WP_048545951.1 or WP_048546826.1 or WP_048548360.1 or WP_048548516.1 or WP_084733476.1

17. 1,4-alpha-glucan branching enzyme (glycogen -> bglycogen), EC 2.4.1.18
   Glycogen -> Branching glycogen  (cytosol)
   Genes: WP_048544327.1

18. Glycogen phosphorylase, EC 2.4.1.1
   Branching glycogen + Phosphate -> D-Glucose 1-phosphate  (cytosol)
   Genes: WP_048549074.1

19. Glucose-1-phosphate adenylyltransferase, EC 2.7.7.27
   ATP + D-Glucose 1-phosphate + H+ -> ADPglucose + Diphosphate  (cytosol)
   Genes: WP_048544335.1 or WP_084733776.1

20. Glycogen synthase (ADPGlc), EC 2.4.1.21
   ADPglucose -> ADP + Glycogen + H+  (cytosol)

21. Glycogen phosphorylase
   Glycogen + Phosphate -> D-Glucose 1-phosphate  (cytosol)
   Genes: WP_048544327.1 or WP_048549074.1

22. Glycogen debranching enzyme (bglycogen -> glycogen), EC 2.4.1.18
   Branching glycogen -> Glycogen  (cytosol)
   Genes: WP_048546840.1

Genes: WP_048547688.1, WP_084733948.1, WP_048546214.1, WP_048547366.1, WP_048548826.1, WP_048547192.1, WP_048544327.1, WP_048549074.1, WP_048546840.1, WP_048544335.1, WP_084733776.1, WP_053079694.1, WP_048543931.1, WP_048544732.1, WP_084733974.1, WP_048546543.1, WP_048546637.1, WP_048545115.1, WP_048547190.1, WP_048545951.1, WP_048546826.1, WP_048548360.1, WP_048548516.1, WP_084733476.1, WP_048546527.1, WP_048544951.1, WP_048548074.1, WP_048547188.1

Subsystem: Glycolysis / Gluconeogenesis